L-lysine biosynthesis via DAP pathway in Aminipila butyrica

Class: Amino-acid biosynthesis. Proteins placed by automatic annotation (unreviewed entries).

Sub-pathway: (S)-tetrahydrodipicolinate from L-aspartate
Step 1 of 4: aspartate kinase (EC 2.7.2.4). Genes: Ami103574_14945 (A0A858BZE9)
  L-aspartate + ATP = 4-phospho-L-aspartate + ADP [RHEA:23776]
Step 3 of 4: 4-hydroxy-tetrahydrodipicolinate synthase (EC 4.3.3.7). Genes: dapA (Ami103574_08580, A0A858BWA0), dapA (Ami103574_11390, A0A858BXI9)
  L-aspartate 4-semialdehyde + pyruvate = (2S,4S)-4-hydroxy-2,3,4,5-tetrahydrodipicolinate + H2O + H(+) [RHEA:34171]
Step 4 of 4: 4-hydroxy-tetrahydrodipicolinate reductase (EC 1.17.1.8). Genes: dapB (Ami103574_03700, A0A858BWL6)
  (S)-2,3,4,5-tetrahydrodipicolinate + NAD(+) + H2O = (2S,4S)-4-hydroxy-2,3,4,5-tetrahydrodipicolinate + NADH + H(+) [RHEA:35323]
  (S)-2,3,4,5-tetrahydrodipicolinate + NADP(+) + H2O = (2S,4S)-4-hydroxy-2,3,4,5-tetrahydrodipicolinate + NADPH + H(+) [RHEA:35331]
Step 4 of 4: 4-hydroxy-tetrahydrodipicolinate reductase (EC 1.17.1.8). Genes: dapB (Ami103574_11395, A0A858BYA7)
  (S)-2,3,4,5-tetrahydrodipicolinate + NADP(+) + H2O = (2S,4S)-4-hydroxy-2,3,4,5-tetrahydrodipicolinate + NADPH + H(+) [RHEA:35331]
  (S)-2,3,4,5-tetrahydrodipicolinate + NAD(+) + H2O = (2S,4S)-4-hydroxy-2,3,4,5-tetrahydrodipicolinate + NADH + H(+) [RHEA:35323]

Sub-pathway: DL-2,6-diaminopimelate from (S)-tetrahydrodipicolinate
Step 1 of 1: diaminopimelate dehydrogenase (EC 1.4.1.16). Genes: Ami103574_11400 (A0A858BV03)
  meso-2,6-diaminopimelate + NADP(+) + H2O = (S)-2-amino-6-oxoheptanedioate + NH4(+) + NADPH + H(+) [RHEA:13561]

Sub-pathway: L-lysine from DL-2,6-diaminopimelate
Step 1 of 1: diaminopimelate decarboxylase (EC 4.1.1.20). Genes: lysA (Ami103574_00015, A0A858BRI6), lysA (Ami103574_15595, A0A858C088)
  meso-2,6-diaminopimelate + H(+) = L-lysine + CO2 [RHEA:15101]
